Organism: Exobacillus caeni. Proteins placed by automatic annotation (unreviewed entries).

Sub-pathway: L-glutamate from L-proline
Step 1 of 2: proline dehydrogenase (EC 1.5.5.2). Genes: FCL54_12900 (A0A5R9F2X4), FCL54_00205 (A0A5R9F5H7)
  L-proline + a quinone = (S)-1-pyrroline-5-carboxylate + a quinol + H(+) [RHEA:23784]
Step 2 of 2: L-glutamate gamma-semialdehyde dehydrogenase (EC 1.2.1.88). Genes: pruA (FCL54_17720, A0A5R9F375), pruA (FCL54_12895, A0A5R9F5C8)
  L-glutamate 5-semialdehyde + NAD(+) + H2O = L-glutamate + NADH + 2 H(+) [RHEA:30235]

Pathway: L-proline degradation into L-glutamate (amino-acid degradation) in Exobacillus caeni.
